Organism: Rhodococcus koreensis. Proteins placed by automatic annotation (unreviewed entries).

Member: phosphatidylglycerol--prolipoprotein diacylglyceryl transferase (EC 2.5.1.145). Genes: lgt (SAMN04490239_8473, A0A1H5B2R1)
  L-cysteinyl-[prolipoprotein] + a 1,2-diacyl-sn-glycero-3-phospho-(1'-sn-glycerol) = an S-1,2-diacyl-sn-glyceryl-L-cysteinyl-[prolipoprotein] + sn-glycerol 1-phosphate + H(+) [RHEA:56712]

Pathway: lipoprotein biosynthesis (diacylglyceryl transfer) (protein modification) in Rhodococcus koreensis.
